Atrx
Organism: Rattus norvegicus (translated from human by orthology)
Identifier: A0A8I6GFB1

Regulation collected from pathway and interaction resources:
1. Nek1 acts on Atrx [HPRD, InnateDB, PhosphoPoint, SPIKE; PMID 14690447, 17145710]
2. A6J4J4 acts on Atrx [SPIKE; PMID 17525332]
3. Cdx2 induces transcription of Atrx [ExTRI, NTNU.Curated; PMID 22240898]
4. Binding partners, no direction known: A0A8I6G2H8 [HINT, Lit-BM-17; PMID 20211137, 21666679, 25538301, 33961781, 20110566, 20504901, 20651253, 24530302]; A0A8I6GJP5 [BioGRID, HINT, HPRD, Lit-BM-17; PMID 12205100, 15466868, 23801766, 10851248, 16990250, 19671661, 28976962, 32876692, 9321665]; A6KLN8 [BioGRID, HINT, Lit-BM-17; PMID 21421568, 21666677, 21666679]; Ccser2 [HPRD, SPIKE; PMID 16169070, 17145710]; Cep126 [HPRD, SPIKE; PMID 16169070, 17145710]; Daxx [BioGRID, HINT, HPRD, IntAct; PMID 15252119, 27029610, 12953102, 14990586, 22102817, 24651726, 26496610, 28875283, 28875424, 29084956, 33961781]; Ezh2 [HINT, HPRD, Lit-BM-17; PMID 25417162, 9499421]; H3-3b [HINT, Lit-BM-17; PMID 20211137, 21666679, 25538301, 33961781, 20110566, 20504901, 20651253, 24530302]; H3f3bl2 [HINT, Lit-BM-17; PMID 20211137, 21666679, 25538301, 33961781, 20110566, 20504901, 20651253, 24530302]; H3f3c [HINT, Lit-BM-17; PMID 20211137, 21666679, 25538301, 33961781, 20110566, 20504901, 20651253, 24530302]; Luc7l2 [HPRD, SPIKE; PMID 16169070]; Ptn [HPRD, SPIKE; PMID 16169070, 16713569]; Ptpn4 [HPRD, SPIKE; PMID 16169070]; Q6LED0 [BioGRID, HINT, Lit-BM-17; PMID 21421568, 21666677, 21666679]